# Amino sugar and nucleotide sugar metabolism - Chloracidobacterium validum
KEGG pathway cvl00520
Organism: Chloracidobacterium validum (Prokaryotes > Bacteria > Acidobacteriota > Chloracidobacterium)
The steps and any description are KEGG's general ones. This genome's genes are matched to them by orthology.
Class: Metabolism > Glycan biosynthesis and metabolism

UDP-MurNAc biosynthesis, Fru-6P => UDP-MurNAc (module M00995, complete in this genome):
(1) D-Fructose 6-phosphate => D-Glucosamine 6-phosphate. L-Glutamine + D-Fructose 6-phosphate <=> L-Glutamate + D-Glucosamine 6-phosphate (R00768, EC 2.6.1.16). Catalysed by glutamine---fructose-6-phosphate transaminase (isomerizing): glmS (J8C06_10945).
(2) D-Glucosamine 6-phosphate <=> alpha-D-Glucosamine 1-phosphate. alpha-D-Glucosamine 1-phosphate <=> D-Glucosamine 6-phosphate (R02060, EC 5.4.2.10). Catalysed by phosphoglucosamine mutase: glmM (J8C06_01725).
(3) alpha-D-Glucosamine 1-phosphate => N-Acetyl-alpha-D-glucosamine 1-phosphate. Acetyl-CoA + alpha-D-Glucosamine 1-phosphate <=> CoA + N-Acetyl-alpha-D-glucosamine 1-phosphate (R05332, EC 2.3.1.157). Catalysed by bifunctional UDP-N-acetylglucosamine pyrophosphorylase / glucosamine-1-phosphate N-acetyltransferase: glmU (J8C06_01730).
(4) N-Acetyl-alpha-D-glucosamine 1-phosphate => UDP-N-acetyl-alpha-D-glucosamine. UTP + N-Acetyl-alpha-D-glucosamine 1-phosphate <=> Diphosphate + UDP-N-acetyl-alpha-D-glucosamine (R00416, EC 2.7.7.23). Catalysed by bifunctional UDP-N-acetylglucosamine pyrophosphorylase / glucosamine-1-phosphate N-acetyltransferase: glmU.
(5) UDP-N-acetyl-alpha-D-glucosamine => UDP-N-acetyl-3-(1-carboxyvinyl)-D-glucosamine. Phosphoenolpyruvate + UDP-N-acetyl-alpha-D-glucosamine <=> UDP-N-acetyl-3-(1-carboxyvinyl)-D-glucosamine + Orthophosphate (R00660, EC 2.5.1.7). Catalysed by UDP-N-acetylglucosamine 1-carboxyvinyltransferase: murA (J8C06_10510).
(6) UDP-N-acetyl-3-(1-carboxyvinyl)-D-glucosamine => UDP-N-acetylmuramate. UDP-N-acetylmuramate + NAD+ <=> UDP-N-acetyl-3-(1-carboxyvinyl)-D-glucosamine + NADH + H+ (R03191, EC 1.3.1.98). Catalysed by UDP-N-acetylmuramate dehydrogenase: murB (J8C06_03600). Alternatively: UDP-N-acetylmuramate + NADP+ <=> UDP-N-acetyl-3-(1-carboxyvinyl)-D-glucosamine + NADPH + H+ (R03192, EC 1.3.1.98). Catalysed by UDP-N-acetylmuramate dehydrogenase: murB.

UDP-Gal biosynthesis, Gal => UDP-Gal (module M00554, complete in this genome):
(1) alpha-D-Galactose => alpha-D-Galactose 1-phosphate. ATP + alpha-D-Galactose <=> ADP + alpha-D-Galactose 1-phosphate (R01092, EC 2.7.1.6). Catalysed by galactokinase: galK (J8C06_14055).
(2) alpha-D-Galactose 1-phosphate <=> UDP-alpha-D-galactose. UDP-glucose + alpha-D-Galactose 1-phosphate <=> D-Glucose 1-phosphate + UDP-alpha-D-galactose (R00955, EC 2.7.7.12). Catalysed by UDPglucose--hexose-1-phosphate uridylyltransferase: galT (J8C06_12930).

UDP-Glc biosynthesis, Glc => UDP-Glc (module M00549, partly present):
(1) alpha-D-Glucose => alpha-D-Glucose 6-phosphate. ATP + alpha-D-Glucose <=> ADP + alpha-D-Glucose 6-phosphate (R01786, EC 2.7.1.2). Catalysed by glucokinase: glk (J8C06_05590). Alternatively: Polyphosphate + alpha-D-Glucose <=> Polyphosphate + alpha-D-Glucose 6-phosphate (R02189, EC 2.7.1.63). Catalysed by polyphosphate glucokinase: J8C06_05585.
(2) alpha-D-Glucose 6-phosphate <=> D-Glucose 1-phosphate. Reaction R00959. No gene is listed for this step.
(3) D-Glucose 1-phosphate <=> UDP-glucose. UTP + D-Glucose 1-phosphate <=> Diphosphate + UDP-glucose (R00289, EC 2.7.7.9). Catalysed by UTP--glucose-1-phosphate uridylyltransferase: galU (J8C06_05970).

UDP-Xyl/L-Ara biosynthesis, UDP-Glc => UDP-Xyl => UDP-L-Ala (module M00997, partly present):
(1) UDP-glucose => UDP-glucuronate. UDP-glucose + H2O + 2 NAD+ <=> UDP-glucuronate + 2 NADH + 2 H+ (R00286, EC 1.1.1.22). Catalysed by UDPglucose 6-dehydrogenase: J8C06_07210.
(2) UDP-glucuronate => UDP-D-xylose. UDP-glucuronate <=> UDP-D-xylose + CO2 (R01384, EC 4.1.1.35). Catalysed by UDP-glucuronate decarboxylase: J8C06_09305.
(3) UDP-D-xylose <=> UDP-L-arabinose. Reaction R01473. No gene is listed for this step.

Further reactions:
* N-Acetylmuramate => N-Acetylmuramic acid alpha-1-phosphate. N-Acetylmuramate + ATP <=> N-Acetylmuramic acid alpha-1-phosphate + ADP (R11024, EC 2.7.1.221). Catalysed by N-acetylmuramate 1-kinase: J8C06_10595.
* D-Mannose 1-phosphate <=> GDP-mannose. GTP + D-Mannose 1-phosphate <=> Diphosphate + GDP-mannose (R00885, EC 2.7.7.13). Catalysed by mannose-1-phosphate guanylyltransferase: J8C06_05435, J8C06_07615.
* UDP-glucose <=> UDP-alpha-D-galactose (R00291, EC 5.1.3.2). Catalysed by UDP-glucose 4-epimerase: galE (J8C06_03885), J8C06_04980, J8C06_12735, J8C06_14970.
* UDP-N-acetyl-alpha-D-glucosamine <=> UDP-N-acetyl-D-mannosamine (R00420, EC 5.1.3.14). Catalysed by UDP-N-acetylglucosamine 2-epimerase (non-hydrolysing): wecB (J8C06_10540).
* N-Acetyl-D-glucosamine => N-Acetyl-alpha-D-glucosamine 1-phosphate. N-Acetyl-D-glucosamine + ATP <=> N-Acetyl-alpha-D-glucosamine 1-phosphate + ADP (R08968, EC 2.7.1.162, 2.7.1.-). Catalysed by N-acetylmuramate 1-kinase: J8C06_10595.
* Chitobiose => N-Acetyl-D-glucosamine. Chitobiose + H2O <=> 2 N-Acetyl-D-glucosamine (R00022, EC 3.2.1.52). Catalysed by beta-N-acetylhexosaminidase: nagZ (J8C06_01500).
* alpha-D-Glucose 6-phosphate <=> beta-D-Fructose 6-phosphate (R02740, EC 5.3.1.9). Catalysed by transaldolase / glucose-6-phosphate isomerase: J8C06_05270.
* alpha-D-Glucose 6-phosphate <=> D-Fructose 6-phosphate (R13199, EC 5.3.1.9). Catalysed by transaldolase / glucose-6-phosphate isomerase: J8C06_05270.
* D-Glucose 1-phosphate <=> ADP-glucose. ATP + D-Glucose 1-phosphate <=> Diphosphate + ADP-glucose (R00948, EC 2.7.7.27). Catalysed by glucose-1-phosphate adenylyltransferase: J8C06_08520.
* D-Glucose 1-phosphate <=> CDP-glucose. CTP + D-Glucose 1-phosphate <=> Diphosphate + CDP-glucose (R00956, EC 2.7.7.33). Catalysed by glucose-1-phosphate cytidylyltransferase: rfbF (J8C06_14955).
* D-Glucose 1-phosphate => dTDP-glucose. dTTP + D-Glucose 1-phosphate <=> Diphosphate + dTDP-glucose (R02328, EC 2.7.7.24). Catalysed by glucose-1-phosphate thymidylyltransferase: J8C06_06655.
* D-Mannose => D-Mannose 6-phosphate. Protein N(pi)-phospho-L-histidine + D-Mannose <=> Protein histidine + D-Mannose 6-phosphate (R02630, EC 2.7.1.191). Catalysed by mannose PTS system EIIA component: J8C06_00960.

Modules complete in this genome:
* UDP-Gal biosynthesis, Gal => UDP-Gal (M00554)
* UDP-GlcNAc biosynthesis, prokaryotes, Fru-6P => UDP-GlcNAc (M00909)
* UDP-MurNAc biosynthesis, Fru-6P => UDP-MurNAc (M00995)
